A KEGG organism pathway
Organism: Vibrio chagasii YSX05
Projected from a reference pathway through KEGG orthologs, so not all of it need apply to this organism.
Only part of this genome's gene assignments is listed here.

## Reactions
* D-Fructose 6-phosphate => D-Fructose 1,6-bisphosphate. ATP + D-Fructose 6-phosphate <=> ADP + D-Fructose 1,6-bisphosphate (R00756, EC 2.7.1.11). Catalysed by 6-phosphofructokinase 1: pfkA (L0991_22990).
* D-Fructose 1,6-bisphosphate => D-Fructose 6-phosphate. D-Fructose 1,6-bisphosphate + H2O <=> D-Fructose 6-phosphate + Orthophosphate (R00762, EC 3.1.3.11). Catalysed by fructose-1,6-bisphosphatase II: glpX (L0991_22950).
* D-Glyceraldehyde 3-phosphate <=> Glycerone phosphate (R01015, EC 5.3.1.1). Catalysed by triosephosphate isomerase (TIM): tpiA (L0991_22985).

Name of this pathway: Fructose and mannose metabolism - Vibrio chagasii YSX05
KEGG pathway vcg00051
Class: Metabolism > Carbohydrate metabolism
